# Lipid metabolism > glycerolipid biosynthesis > phosphatidylcholine > choline homeostasis

Organism: Eucalyptus grandis
Source: MapMan bin assignment (PLAZA 5.0)

Lipid metabolism > glycerolipid biosynthesis > phosphatidylcholine > choline homeostasis > phosphocholine phosphatase (4):
- LOC104449954 (inorganic pyrophosphatase 2)
- LOC104449955 (inorganic pyrophosphatase 2)
- LOC104436291 (inorganic pyrophosphatase 2)
- LOC104438173 (thiamine phosphate phosphatase-like protein)

Lipid metabolism > glycerolipid biosynthesis > phosphatidylcholine > choline homeostasis > choline kinase (3):
- LOC104452905 (probable choline kinase 2)
- LOC104450813 (probable choline kinase 1)
- LOC104454514 (probable choline kinase 2)

Identifier: 5.2.5.5
Parent bin: Lipid metabolism > glycerolipid biosynthesis > phosphatidylcholine
Child terms with annotated genes: Lipid metabolism > glycerolipid biosynthesis > phosphatidylcholine > choline homeostasis > phosphocholine phosphatase (4); Lipid metabolism > glycerolipid biosynthesis > phosphatidylcholine > choline homeostasis > choline kinase (3)
